Pathway: beta-Lactam resistance - Geomonas subterranea
KEGG pathway gsub01501
Organism: Geomonas subterranea (Prokaryotes > Bacteria > Thermodesulfobacteriota > Geomonas)
Genes are placed on KEGG's reference pathway by orthology. The organism may not use every step.
Class: Human Diseases > Drug resistance: antimicrobial

## Interactions and regulation (reference wiring, genes placed by orthology)
Key: -> activation, -| inhibition, => induced expression, =| repressed expression, --- binding, -+- dissociation, ..> indirect effect, -/- lost interaction, ... state change.
beta-Lactam antibiotics -| KP001_15590 [mrcA]; mrdA; KP001_13845 [ftsI]; the complex of KP001_04410 [acrB] + KP001_04405 [acrA] + adeC/KP001_05285 [tolC]/KP001_07515 [tolC]

## Genes
KP001_04405: efflux RND transporter periplasmic adaptor subunit [K03585]
KP001_04410: efflux RND transporter permease subunit [K18138]
adeC (KP001_04415): AdeC/AdeK/OprM family multidrug efflux complex outer membrane factor [K18139]
KP001_05285: TolC family protein [K12340]
KP001_07515: TolC family protein [K12340]
KP001_15590: PBP1A family penicillin-binding protein [K05366; EC 2.4.99.28, 3.4.16.4]
mrdA (KP001_06720): penicillin-binding protein 2 [K05515; EC 3.4.16.4]
KP001_13845: transpeptidase family protein [K03587; EC 3.4.16.4]
